# Chloroalkane and chloroalkene degradation - Shewanella aegiceratis
KEGG pathway saeg00625
Organism: Shewanella aegiceratis (Prokaryotes > Bacteria > other Gammaproteobacteria > Shewanella)
Projected from a reference pathway through KEGG orthologs, so not all of it need apply to this organism.
Class: Metabolism > Xenobiotics biodegradation and metabolism

Reactions
trans-3-Chloro-2-propene-1-ol => trans-3-Chloroallyl aldehyde. trans-3-Chloro-2-propene-1-ol + NAD+ <=> trans-3-Chloroallyl aldehyde + NADH + H+ (R05233, EC 1.1.1.1). Catalysed by S-(hydroxymethyl)glutathione dehydrogenase / alcohol dehydrogenase: K0H80_07850; acetaldehyde dehydrogenase / alcohol dehydrogenase: adhE (K0H80_09710); alcohol dehydrogenase: yiaY (K0H80_05820).
cis-3-Chloro-2-propene-1-ol => cis-3-Chloroallyl aldehyde. cis-3-Chloro-2-propene-1-ol + NAD+ <=> cis-3-Chloroallyl aldehyde + NADH + H+ (R05234, EC 1.1.1.1). Catalysed by S-(hydroxymethyl)glutathione dehydrogenase / alcohol dehydrogenase: K0H80_07850; acetaldehyde dehydrogenase / alcohol dehydrogenase: adhE; alcohol dehydrogenase: yiaY.
